MapMan bin: Protein biosynthesis > ribosome biogenesis > large ribosomal subunit (LSU) > LSU proteome
Species: Eragrostis curvula
Database: MapMan bin assignment (PLAZA 5.0)
Identifier: 17.1.2.1
Parent bin: Protein biosynthesis > ribosome biogenesis > large ribosomal subunit (LSU)
Child terms with annotated genes: Protein biosynthesis > ribosome biogenesis > large ribosomal subunit (LSU) > LSU proteome > component RPL3 (3); Protein biosynthesis > ribosome biogenesis > large ribosomal subunit (LSU) > LSU proteome > component RPL10a (6); Protein biosynthesis > ribosome biogenesis > large ribosomal subunit (LSU) > LSU proteome > component RPL11 (6); Protein biosynthesis > ribosome biogenesis > large ribosomal subunit (LSU) > LSU proteome > component RPL13 (3); Protein biosynthesis > ribosome biogenesis > large ribosomal subunit (LSU) > LSU proteome > component RPL13a (3); Protein biosynthesis > ribosome biogenesis > large ribosomal subunit (LSU) > LSU proteome > component RPL14 (2); Protein biosynthesis > ribosome biogenesis > large ribosomal subunit (LSU) > LSU proteome > component RPL15 (3); Protein biosynthesis > ribosome biogenesis > large ribosomal subunit (LSU) > LSU proteome > component RPL17 (5); Protein biosynthesis > ribosome biogenesis > large ribosomal subunit (LSU) > LSU proteome > component RPL18 (3); Protein biosynthesis > ribosome biogenesis > large ribosomal subunit (LSU) > LSU proteome > component RPL18a (4); Protein biosynthesis > ribosome biogenesis > large ribosomal subunit (LSU) > LSU proteome > component RPL4 (3); Protein biosynthesis > ribosome biogenesis > large ribosomal subunit (LSU) > LSU proteome > component RPL19 (5); Protein biosynthesis > ribosome biogenesis > large ribosomal subunit (LSU) > LSU proteome > component RPL21 (2); Protein biosynthesis > ribosome biogenesis > large ribosomal subunit (LSU) > LSU proteome > component RPL22 (3); Protein biosynthesis > ribosome biogenesis > large ribosomal subunit (LSU) > LSU proteome > component RPL23 (3); Protein biosynthesis > ribosome biogenesis > large ribosomal subunit (LSU) > LSU proteome > component RPL23a (3); Protein biosynthesis > ribosome biogenesis > large ribosomal subunit (LSU) > LSU proteome > component RPL24 (3); Protein biosynthesis > ribosome biogenesis > large ribosomal subunit (LSU) > LSU proteome > component RPL27a (2); Protein biosynthesis > ribosome biogenesis > large ribosomal subunit (LSU) > LSU proteome > component RPL28 (3); Protein biosynthesis > ribosome biogenesis > large ribosomal subunit (LSU) > LSU proteome > component RPL5 (1); Protein biosynthesis > ribosome biogenesis > large ribosomal subunit (LSU) > LSU proteome > component RPL29 (3); Protein biosynthesis > ribosome biogenesis > large ribosomal subunit (LSU) > LSU proteome > component RPL30 (3); Protein biosynthesis > ribosome biogenesis > large ribosomal subunit (LSU) > LSU proteome > component RPL31 (4); Protein biosynthesis > ribosome biogenesis > large ribosomal subunit (LSU) > LSU proteome > component RPL32 (3); Protein biosynthesis > ribosome biogenesis > large ribosomal subunit (LSU) > LSU proteome > component RPL34 (7); Protein biosynthesis > ribosome biogenesis > large ribosomal subunit (LSU) > LSU proteome > component RPL35 (2); Protein biosynthesis > ribosome biogenesis > large ribosomal subunit (LSU) > LSU proteome > component RPL35a (3); Protein biosynthesis > ribosome biogenesis > large ribosomal subunit (LSU) > LSU proteome > component RPL36 (3); Protein biosynthesis > ribosome biogenesis > large ribosomal subunit (LSU) > LSU proteome > component RPL36a (4); Protein biosynthesis > ribosome biogenesis > large ribosomal subunit (LSU) > LSU proteome > component RPL37 (3); Protein biosynthesis > ribosome biogenesis > large ribosomal subunit (LSU) > LSU proteome > component RPL6 (3); Protein biosynthesis > ribosome biogenesis > large ribosomal subunit (LSU) > LSU proteome > component RPL37a (6); Protein biosynthesis > ribosome biogenesis > large ribosomal subunit (LSU) > LSU proteome > component RPL38 (5); Protein biosynthesis > ribosome biogenesis > large ribosomal subunit (LSU) > LSU proteome > component RPL39 (2); Protein biosynthesis > ribosome biogenesis > large ribosomal subunit (LSU) > LSU proteome > component RPL41 (3); Protein biosynthesis > ribosome biogenesis > large ribosomal subunit (LSU) > LSU proteome > component RPP0 (4); Protein biosynthesis > ribosome biogenesis > large ribosomal subunit (LSU) > LSU proteome > component RPP1 (2); Protein biosynthesis > ribosome biogenesis > large ribosomal subunit (LSU) > LSU proteome > component RPP2 (2); Protein biosynthesis > ribosome biogenesis > large ribosomal subunit (LSU) > LSU proteome > component RPP3 (1); Protein biosynthesis > ribosome biogenesis > large ribosomal subunit (LSU) > LSU proteome > component RPL7 (5); Protein biosynthesis > ribosome biogenesis > large ribosomal subunit (LSU) > LSU proteome > component RPL7a (3); Protein biosynthesis > ribosome biogenesis > large ribosomal subunit (LSU) > LSU proteome > component RPL8 (3); Protein biosynthesis > ribosome biogenesis > large ribosomal subunit (LSU) > LSU proteome > component RPL9 (1); Protein biosynthesis > ribosome biogenesis > large ribosomal subunit (LSU) > LSU proteome > component RPL10 (7)

Protein biosynthesis > ribosome biogenesis > large ribosomal subunit (LSU) > LSU proteome > component RPL3 (3):
EJB05_20029, EJB05_18878, EJB05_18829

Protein biosynthesis > ribosome biogenesis > large ribosomal subunit (LSU) > LSU proteome > component RPL10a (6):
EJB05_18360, EJB05_28120, EJB05_44114, EJB05_44154, EJB05_47651, EJB05_47666

Protein biosynthesis > ribosome biogenesis > large ribosomal subunit (LSU) > LSU proteome > component RPL11 (6):
EJB05_24990, EJB05_33007, EJB05_41192, EJB05_25002, EJB05_32505, EJB05_53247

Protein biosynthesis > ribosome biogenesis > large ribosomal subunit (LSU) > LSU proteome > component RPL13 (3):
EJB05_46758, EJB05_09373, EJB05_57766

Protein biosynthesis > ribosome biogenesis > large ribosomal subunit (LSU) > LSU proteome > component RPL13a (3):
EJB05_04421 EJB05_13745 EJB05_56870

Protein biosynthesis > ribosome biogenesis > large ribosomal subunit (LSU) > LSU proteome > component RPL14 (2):
EJB05_20725, EJB05_38741

Protein biosynthesis > ribosome biogenesis > large ribosomal subunit (LSU) > LSU proteome > component RPL15 (3):
EJB05_12517 EJB05_15115 EJB05_15171

Protein biosynthesis > ribosome biogenesis > large ribosomal subunit (LSU) > LSU proteome > component RPL17 (5):
EJB05_44580, EJB05_03337, EJB05_03724, EJB05_00055, EJB05_19540

Protein biosynthesis > ribosome biogenesis > large ribosomal subunit (LSU) > LSU proteome > component RPL18 (3):
EJB05_06679, EJB05_33574, EJB05_10564

Protein biosynthesis > ribosome biogenesis > large ribosomal subunit (LSU) > LSU proteome > component RPL18a (4):
EJB05_16952 EJB05_17514 EJB05_36511 EJB05_52026

Protein biosynthesis > ribosome biogenesis > large ribosomal subunit (LSU) > LSU proteome > component RPL4 (3):
EJB05_15406, EJB05_04053, EJB05_15445

Protein biosynthesis > ribosome biogenesis > large ribosomal subunit (LSU) > LSU proteome > component RPL19 (5):
EJB05_02199, EJB05_04471, EJB05_06708, EJB05_06725, EJB05_51421

Protein biosynthesis > ribosome biogenesis > large ribosomal subunit (LSU) > LSU proteome > component RPL21 (2):
EJB05_22050, EJB05_08044

Protein biosynthesis > ribosome biogenesis > large ribosomal subunit (LSU) > LSU proteome > component RPL22 (3):
EJB05_07718, EJB05_04678, EJB05_04704

Protein biosynthesis > ribosome biogenesis > large ribosomal subunit (LSU) > LSU proteome > component RPL23 (3):
EJB05_19230, EJB05_08081, EJB05_22056

Protein biosynthesis > ribosome biogenesis > large ribosomal subunit (LSU) > LSU proteome > component RPL23a (3):
EJB05_20874, EJB05_20847, EJB05_38872

Protein biosynthesis > ribosome biogenesis > large ribosomal subunit (LSU) > LSU proteome > component RPL24 (3):
EJB05_51070, EJB05_56413, EJB05_51069

Protein biosynthesis > ribosome biogenesis > large ribosomal subunit (LSU) > LSU proteome > component RPL27a (2):
EJB05_11300, EJB05_11290

Protein biosynthesis > ribosome biogenesis > large ribosomal subunit (LSU) > LSU proteome > component RPL28 (3):
EJB05_36630, EJB05_51177, EJB05_17275

Protein biosynthesis > ribosome biogenesis > large ribosomal subunit (LSU) > LSU proteome > component RPL5 (1):
EJB05_18110

Protein biosynthesis > ribosome biogenesis > large ribosomal subunit (LSU) > LSU proteome > component RPL29 (3):
EJB05_30867, EJB05_32060, EJB05_50101

Protein biosynthesis > ribosome biogenesis > large ribosomal subunit (LSU) > LSU proteome > component RPL30 (3):
EJB05_32384, EJB05_36107, EJB05_50261

Protein biosynthesis > ribosome biogenesis > large ribosomal subunit (LSU) > LSU proteome > component RPL31 (4):
EJB05_19787 EJB05_45007 EJB05_48391 EJB05_50606

Protein biosynthesis > ribosome biogenesis > large ribosomal subunit (LSU) > LSU proteome > component RPL32 (3):
EJB05_43636, EJB05_43641, EJB05_48111

Protein biosynthesis > ribosome biogenesis > large ribosomal subunit (LSU) > LSU proteome > component RPL34 (7):
EJB05_37641, EJB05_48916, EJB05_37708, EJB05_09261, EJB05_09307, EJB05_09263, EJB05_09308

Protein biosynthesis > ribosome biogenesis > large ribosomal subunit (LSU) > LSU proteome > component RPL35 (2):
EJB05_21598, EJB05_37291

Protein biosynthesis > ribosome biogenesis > large ribosomal subunit (LSU) > LSU proteome > component RPL35a (3):
EJB05_45870, EJB05_20416, EJB05_01971

Protein biosynthesis > ribosome biogenesis > large ribosomal subunit (LSU) > LSU proteome > component RPL36 (3):
EJB05_35993, EJB05_35867, EJB05_18704

Protein biosynthesis > ribosome biogenesis > large ribosomal subunit (LSU) > LSU proteome > component RPL36a (4):
EJB05_31967, EJB05_12962, EJB05_55344, EJB05_12211

Protein biosynthesis > ribosome biogenesis > large ribosomal subunit (LSU) > LSU proteome > component RPL37 (3):
EJB05_25530 EJB05_40261 EJB05_40280

Protein biosynthesis > ribosome biogenesis > large ribosomal subunit (LSU) > LSU proteome > component RPL6 (3):
EJB05_21045, EJB05_21023, EJB05_39138

Protein biosynthesis > ribosome biogenesis > large ribosomal subunit (LSU) > LSU proteome > component RPL37a (6):
EJB05_17407, EJB05_17437, EJB05_25132, EJB05_25149, EJB05_54013, EJB05_57324

Protein biosynthesis > ribosome biogenesis > large ribosomal subunit (LSU) > LSU proteome > component RPL38 (5):
EJB05_12123, EJB05_42354, EJB05_47901, EJB05_47915, EJB05_53106

Protein biosynthesis > ribosome biogenesis > large ribosomal subunit (LSU) > LSU proteome > component RPL39 (2):
EJB05_19402, EJB05_45950

Protein biosynthesis > ribosome biogenesis > large ribosomal subunit (LSU) > LSU proteome > component RPL41 (3):
EJB05_09986, EJB05_09987, EJB05_09978

Protein biosynthesis > ribosome biogenesis > large ribosomal subunit (LSU) > LSU proteome > component RPP0 (4):
EJB05_55823 EJB05_16029 EJB05_09967 EJB05_23344

Protein biosynthesis > ribosome biogenesis > large ribosomal subunit (LSU) > LSU proteome > component RPP1 (2):
EJB05_10097, EJB05_10110

Protein biosynthesis > ribosome biogenesis > large ribosomal subunit (LSU) > LSU proteome > component RPP2 (2):
EJB05_04588, EJB05_35763

Protein biosynthesis > ribosome biogenesis > large ribosomal subunit (LSU) > LSU proteome > component RPP3 (1):
EJB05_41087

Protein biosynthesis > ribosome biogenesis > large ribosomal subunit (LSU) > LSU proteome > component RPL7 (5):
EJB05_08423, EJB05_31784, EJB05_47908, EJB05_47923, EJB05_50067

Protein biosynthesis > ribosome biogenesis > large ribosomal subunit (LSU) > LSU proteome > component RPL7a (3):
EJB05_42216, EJB05_48053, EJB05_50529

Protein biosynthesis > ribosome biogenesis > large ribosomal subunit (LSU) > LSU proteome > component RPL8 (3):
EJB05_00986, EJB05_03679, EJB05_12864

Protein biosynthesis > ribosome biogenesis > large ribosomal subunit (LSU) > LSU proteome > component RPL9 (1):
EJB05_46656

Protein biosynthesis > ribosome biogenesis > large ribosomal subunit (LSU) > LSU proteome > component RPL10 (7):
EJB05_06772, EJB05_17510, EJB05_27441, EJB05_34272, EJB05_34279, EJB05_52025, EJB05_56003
